MapMan bin: RNA processing > mRNA silencing > transacting siRNA pathway
Species: Miscanthus sinensis
Database: MapMan bin assignment (PLAZA 5.0)
Identifier: 16.9.1
Parent bin: RNA processing > mRNA silencing
Child terms with annotated genes: RNA processing > mRNA silencing > transacting siRNA pathway > ssRNA polymerase (RDR6) (4); RNA processing > mRNA silencing > transacting siRNA pathway > regulatory protein (CLSY3/4) (2); RNA processing > mRNA silencing > transacting siRNA pathway > endoribonuclease (DCL4) (2); RNA processing > mRNA silencing > transacting siRNA pathway > DRB4-DRB7.1 dsRNA-binding regulator complex (3)

RNA processing > mRNA silencing > transacting siRNA pathway > ssRNA polymerase (RDR6) (4):
Misin05G158000, Misin06G153500, Misin07G138800, Misin18G211700

RNA processing > mRNA silencing > transacting siRNA pathway > regulatory protein (CLSY3/4) (2):
- Misin07G428700
- Misin08G222800

RNA processing > mRNA silencing > transacting siRNA pathway > endoribonuclease (DCL4) (2):
Misin12G144700, MisinT580200

RNA processing > mRNA silencing > transacting siRNA pathway > DRB4-DRB7.1 dsRNA-binding regulator complex (3):
Misin04G190200 Misin11G138200 Misin12G144700
